UMP biosynthesis via de novo pathway in Leifsonia tongyongensis

Class: Pyrimidine metabolism. Proteins placed by automatic annotation (unreviewed entries).

Sub-pathway: (S)-dihydroorotate from bicarbonate
Step 1 of 3: carbamoyl-phosphate synthase (glutamine-hydrolyzing) (EC 6.3.5.5); glutaminase (EC 3.5.1.2). Genes: carA (G3T36_10435, A0A6L9XZ46)
  hydrogencarbonate + L-glutamine + 2 ATP + H2O = carbamoyl phosphate + L-glutamate + 2 ADP + phosphate + 2 H(+) [RHEA:18633]
  L-glutamine + H2O = L-glutamate + NH4(+) [RHEA:15889]
Step 1 of 3: carbamoyl-phosphate synthase (glutamine-hydrolyzing) (EC 6.3.5.5); carbamoyl-phosphate synthase (ammonia) (EC 6.3.4.16). Genes: carB (G3T36_10430, A0A6L9XY12)
  hydrogencarbonate + L-glutamine + 2 ATP + H2O = carbamoyl phosphate + L-glutamate + 2 ADP + phosphate + 2 H(+) [RHEA:18633]
  hydrogencarbonate + NH4(+) + 2 ATP = carbamoyl phosphate + 2 ADP + phosphate + 2 H(+) [RHEA:18029]
Step 2 of 3: aspartate carbamoyltransferase (EC 2.1.3.2). Genes: pyrB (G3T36_10450, A0A6L9XYD5)
  carbamoyl phosphate + L-aspartate = N-carbamoyl-L-aspartate + phosphate + H(+) [RHEA:20013]
Step 3 of 3: dihydroorotase (EC 3.5.2.3). Genes: pyrC (G3T36_10445, A0A6L9XYG2)
  (S)-dihydroorotate + H2O = N-carbamoyl-L-aspartate + H(+) [RHEA:24296]

Sub-pathway: orotate from (S)-dihydroorotate (quinone route)
Step 1 of 1: dihydroorotate dehydrogenase (quinone) (EC 1.3.5.2). Genes: pyrD (G3T36_09500, A0A6L9XXE8)
  (S)-dihydroorotate + a quinone = orotate + a quinol [RHEA:30187]

Sub-pathway: UMP from orotate
Step 1 of 2: orotate phosphoribosyltransferase (EC 2.4.2.10). Genes: pyrE (G3T36_03365, A0A6L9XU28)
  orotidine 5'-phosphate + diphosphate = orotate + 5-phospho-alpha-D-ribose 1-diphosphate [RHEA:10380]
Step 2 of 2: orotidine-5'-phosphate decarboxylase (EC 4.1.1.23). Genes: pyrF (G3T36_10425, A0A6L9XXX3)
  orotidine 5'-phosphate + H(+) = UMP + CO2 [RHEA:11596]
